A KEGG organism pathway
Organism: Rhinopithecus roxellana (golden snub-nosed monkey) (Eukaryotes > Animals > Mammals > Primates)
Genes are placed on KEGG's reference pathway by orthology. The organism may not use every step.

## Interactions and regulation (reference wiring, genes placed by orthology)
Key: -> activation, -| inhibition, => induced expression, =| repressed expression, --- binding, -+- dissociation, ..> indirect effect, -/- lost interaction, ... state change.
CCL5 group (CCL5, CCL8, CCL14, CCL16, CCL15, CCL13, 104664497 [CCL3], 115894708 [CCL3], 115894723 [CCL3], 115894852 [CCL3], 104678228 [CCL15_23], 104675111 [CCL7]) -> CCR1
CCL15 group (CCL5, CCL15, CCL13, CCL24, CCL26, CCL27, CCL28, 104678228 [CCL15_23], 104675111 [CCL7], 104680017 [CCL27]) -> CCR3
CCL20 -> CCR6
CCL1 -> CCR8
CXCL1 group (CXCL1, CXCL6, CXCL8, 104654807 [CXCL1_2_3], 104658882 [CXCL1_2_3], 104658884 [CXCL1_2_3], 104654808 [CXCL5_6], 104658880 [CXCL5_6], 104658883 [CXCL5_6]) -> CXCR1
CXCL12 -> CXCR4/ACKR3
IL10 -> the complex of IL10RB + IL10RA
TNF -> TNFRSF1A; TNFRSF1B
LTA -> TNFRSF1A; LTBR; TNFRSF1B; TNFRSF14
TNFSF14 -> LTBR; TNFRSF14
CCL17/CCL22/CCL5 -> CCR4
CXCL6 group (CXCL1, CXCL6, CXCL8, PPBP, 104654807 [CXCL1_2_3], 104658882 [CXCL1_2_3], 104658884 [CXCL1_2_3], 104654808 [CXCL5_6], 104658880 [CXCL5_6], 104658883 [CXCL5_6]) -> 104660011 [CXCR2]
IL6 -> IL6R
CCL8 group (CCL8, CCL13, CCL27, 104675111 [CCL7], 104680017 [CCL27]) -> CCR2
CCL25 -> CCR9/ACKR4
IL2 -> the complex of IL2RG + IL2RB + IL2RA; the complex of IL2RG + IL2RB
TNFSF10 -> TNFRSF10B/TNFRSF10A; TNFRSF10C/TNFRSF10D
104664497 [CCL3] group (CCL5, CCL8, 104664497 [CCL3], 115894708 [CCL3], 115894723 [CCL3], 115894852 [CCL3], 104664204 [CCL4], 104678511 [CCL4], 115894851 [CCL4], 115894914 [CCL4]) -> CCR5
CCL27/CCL28/104680017 [CCL27] -> CCR10
PF4V1 group (PF4V1, PF4, CXCL9, CXCL10, CXCL11, CXCL13) -> CXCR3
CXCL13 -> CXCR5
XCL1/104668962 [XCL] -> XCR1
IL18/IL37 -> the complex of IL18RAP + IL18R1
CCL19/CCL21 -> ACKR4/CCR7
CX3CL1 -> CX3CR1
IL19/IL20/IL24 -> the complex of IL20RB + IL20RA
IL34 -> CSF1R
CSF1 -> CSF1R
IL20/IL24 -> the complex of IL20RB + IL22RA1

## Genes
TNF (104661913): tumor necrosis factor isoform X1 [K03156]
TNFRSF1A (104680127): tumor necrosis factor receptor superfamily member 1A [K03158]
LTBR (104680124): tumor necrosis factor receptor superfamily member 3 isoform X1 [K03159]
CXCR1 (104660012): C-X-C chemokine receptor type 1 [K04175]
CCR1 (104671331): C-C chemokine receptor type 1 [K04176]
CCR2 (104671329): C-C chemokine receptor type 2 [K04177]
CCR3 (104671330): C-C chemokine receptor type 3 isoform X2 [K04178]
CCR4 (104669848): C-C chemokine receptor type 4 [K04179]
CCR5 (104671328): C-C chemokine receptor type 5 [K04180]
CCR6 (104656866): C-C chemokine receptor type 6 [K04181]
CCR7 (104682036): C-C chemokine receptor type 7 [K04182]
CCR8 (104668742): C-C chemokine receptor type 8 [K04183]
CCR9 (104671337): C-C chemokine receptor type 9 [K04184]
CCR10 (104680156): C-C chemokine receptor type 10 [K04185]
ACKR4 (104675577): atypical chemokine receptor 4 [K04186]
CXCR3 (104664906): C-X-C chemokine receptor type 3 [K04188]
CXCR4 (104668781): C-X-C chemokine receptor type 4 [K04189]
CXCR5 (104682620): C-X-C chemokine receptor type 5 [K04190]
CX3CR1 (104668741): CX3C chemokine receptor 1 [K04192]
XCR1 (104671334): chemokine XC receptor 1 [K04193]
ACKR3 (104658029): atypical chemokine receptor 3 [K04304]
TNFSF10 (104657165): tumor necrosis factor ligand superfamily member 10 isoform X1 [K04721]
TNFRSF10B (104663979): tumor necrosis factor receptor superfamily member 10B isoform X1 [K04722]
TNFRSF10A (104663984): tumor necrosis factor receptor superfamily member 10A [K04722]
104660011: C-X-C chemokine receptor type 2 [K05050]
IL6R (104663493): interleukin-6 receptor subunit alpha isoform X1 [K05055]
IL6ST (104680478): interleukin-6 receptor subunit beta isoform X1 [K05060]
IL2RA (104664846): interleukin-2 receptor subunit alpha isoform X4 [K05068]
IL2RB (104682498): interleukin-2 receptor subunit beta isoform X2 [K05069]
IL2RG (104656782): cytokine receptor common subunit gamma [K05070]
CSF1R (104670407): macrophage colony-stimulating factor 1 receptor [K05090; EC 2.7.10.1]
IL10RA (104665564): interleukin-10 receptor subunit alpha [K05134]
IL10RB (104658749): interleukin-10 receptor subunit beta isoform X2 [K05135]
IL20RA (104675018): interleukin-20 receptor subunit alpha isoform X1 [K05136]
IL20RB (104663558): interleukin-20 receptor subunit beta [K05137]
IL22RA1 (104656114): interleukin-22 receptor subunit alpha-1 isoform X1 [K05138]
TNFRSF1B (104668929): tumor necrosis factor receptor superfamily member 1B isoform X1 [K05141]
TNFRSF14 (104664579): tumor necrosis factor receptor superfamily member 14 isoform X1 [K05152]
IL18R1 (104656857): interleukin-18 receptor 1 isoform X1 [K05173]
IL18RAP (104656856): interleukin-18 receptor accessory protein [K05174]
IL6 (104675233): interleukin-6 isoform X1 [K05405]
PF4V1 (104658875): LOW QUALITY PROTEIN: platelet factor 4 variant [K05407]
PF4 (104658878): platelet factor 4 isoform X2 [K05407]
104664497: C-C motif chemokine 3 [K05408]
115894708: C-C motif chemokine 3 [K05408]
115894723: C-C motif chemokine 3 [K05408]
115894852: C-C motif chemokine 3 [K05408]
CXCL9 (104673156): C-X-C motif chemokine 9 [K05416]
IL2 (104661748): interleukin-2 [K05429]
IL10 (104661740): interleukin-10 [K05443]
IL19 (104661741): interleukin-19 isoform X1 [K05444]
CSF1 (104680325): LOW QUALITY PROTEIN: macrophage colony-stimulating factor 1 [K05453]
LTA (104661912): lymphotoxin-alpha [K05468]
TNFSF14 (104665362): tumor necrosis factor ligand superfamily member 14 isoform X1 [K05477]
IL18 (104677356): interleukin-18 isoform X1 [K05482]
IL37 (104672548): interleukin-37 isoform X1 [K05485]
104654807: C-X-C motif chemokine 1/2/3 [K05505]
CXCL1 (104658876): growth-regulated alpha protein [K05505]
104658882: C-X-C motif chemokine 1/2/3 [K05505]
104658884: C-X-C motif chemokine 1/2/3 [K05505]
104654808: C-X-C motif chemokine 5/6 [K05506]
CXCL6 (104658874): C-X-C motif chemokine 6 [K05506]
104658880: C-X-C motif chemokine 5/6 [K05506]
104658883: C-X-C motif chemokine 5/6 [K05506]
XCL1 (104668961): lymphotactin [K05507]
104668962: C motif chemokine [K05507]
CX3CL1 (104664051): fractalkine [K05508]
104675111: C-C motif chemokine 7 [K05509]
CCL15 (104678227): C-C motif chemokine 15 [K05511]
104678228: C-C motif chemokine 15/23 [K05511]
CCL19 (104680018): C-C motif chemokine 19 [K05512]
CCL28 (104662176): C-C motif chemokine 28 isoform X1 [K05513]
CCL1 (104675108): C-C motif chemokine 1 [K05514]
PPBP (104658879): platelet basic protein [K10029]
CXCL8 (104658873): LOW QUALITY PROTEIN: interleukin-8 [K10030]
CXCL12 (104664320): stromal cell-derived factor 1 isoform X1 [K10031]
CXCL13 (104679097): C-X-C motif chemokine 13 [K10032]
CCL5 (104679596): C-C motif chemokine 5 [K12499]
CXCL10 (104673151): C-X-C motif chemokine 10 [K12671]
CXCL11 (104673153): C-X-C motif chemokine 11 isoform X1 [K12672]
104664204: C-C motif chemokine 4 [K12964]
104678511: C-C motif chemokine 4 [K12964]
115894851: C-C motif chemokine 4 [K12964]
115894914: C-C motif chemokine 4 [K12964]
CCL25 (104679461): C-C motif chemokine 25 [K13072]
CCL20 (104671957): C-C motif chemokine 20 isoform X1 [K14625]
CCL21 (104680019): C-C motif chemokine 21 [K16062]
CCL13 (104675109): C-C motif chemokine 13 [K16595]
CCL8 (104675110): C-C motif chemokine 8 [K16596]
CCL27 (104680014): C-C motif chemokine 27 [K16598]
104680017: C-C motif chemokine 27 [K16598]
CCL17 (104664052): C-C motif chemokine 17 [K21083]
CCL14 (104678231): C-C motif chemokine 14 [K21092]
CCL16 (104678230): LOW QUALITY PROTEIN: C-C motif chemokine 16 [K21093]
CCL18 (104678229): C-C motif chemokine 18 [K21094]
115894930: C-C motif chemokine 18 [K21094]
CCL22 (104664050): C-C motif chemokine 22 [K21095]
CCL26 (104681222): C-C motif chemokine 26 [K21096]
CCL24 (104681221): C-C motif chemokine 24 [K21097]
IL34 (104677817): interleukin-34 [K22633]
IL20 (104664194): interleukin-20 [K22667]
IL24 (104664191): interleukin-24 [K22668]
TNFRSF10C (104663987): tumor necrosis factor receptor superfamily member 10C [K22701]
TNFRSF10D (104663983): tumor necrosis factor receptor superfamily member 10D [K22702]

This pathway is Viral protein interaction with cytokine and cytokine receptor - Rhinopithecus roxellana (golden snub-nosed monkey).
KEGG pathway rro04061
Class: Environmental Information Processing > Signaling molecules and interaction

Viruses have evolved diverse mechanisms to evade detection and destruction by the immune system, including copying and repurposing host cytokine and cytokine receptor genes. Viral cytokines and cytokine receptors, together with a group of structurally unique, soluble, cytokine-binding or cytokine receptor-binding proteins, represent the three major molecular strategies for subversion and modulation of the host cytokine networks mainly in large DNA viruses. Viral cytokines and cytokine receptor homologs, including other binding proteins, may activate or inhibit cytokine signaling and possibly affect different aspects of immunity.
